Organism: Yersinia ruckeri. Proteins placed by automatic annotation (unreviewed entries).

Sub-pathway: 2-dehydro-3-deoxy-D-gluconate from pectin
Step 4 of 5: 5-dehydro-4-deoxy-D-glucuronate isomerase (EC 5.3.1.17). Genes: kduI (NCTC10476_01588, A0A0A8V9S6)
  5-dehydro-4-deoxy-D-glucuronate = 3-deoxy-D-glycero-2,5-hexodiulosonate [RHEA:23896]

Pathway: pectin degradation (glycan metabolism) in Yersinia ruckeri.
